One subsystem of EMBL GEMs Ileibacterium massiliense Marseille P3115, a genome-scale metabolic model of Ileibacterium massiliense Marseille P3115: 9 reactions and 7 genes.
The model file names no subsystems; reactions are grouped by the subsystem or pathway that their identifiers have in BiGG, VMH, KEGG or MetaCyc, so a group may be only a fragment of its pathway.

1. Alanyl aminopeptidase (cys-gly), EC 3.4.13.18
   Cys-Gly + H2O => L-Cysteine + Glycine  (cytosol)
   Genes: WP_071132621.1 or WP_083377448.1

2. Cysteine synthase  Thiosulfate, EC 2.5.1.47, 2.5.1.49, 4.2.99.8
   O-Acetyl-L-serine + Reduced thioredoxin + Thiosulfate <=> Acetate + L-Cysteine + H+ + Sulfite + Oxidized thioredoxin  (cytosol)
   Genes: WP_071132658.1

3. 3',5'-bisphosphate nucleotidase, EC 3.1.3.7
   H2O + Adenosine 3',5'-bisphosphate => AMP + Phosphate  (cytosol)
   Genes: WP_071132500.1

4. Sulfate adenyltransferase, EC 2.7.7.4
   ATP + GTP + H2O + Sulfate => Adenosine 5'-phosphosulfate + GDP + Phosphate + Diphosphate  (cytosol)
   Genes: WP_071132502.1

5. Adenylyl-sulfate kinase, EC 2.7.1.25
   Adenosine 5'-phosphosulfate + ATP => ADP + H+ + 3'-Phosphoadenylyl sulfate  (cytosol)

6. Serine O-acetyltransferase, EC 2.3.1.30
   Acetyl-CoA + L-Serine <=> O-Acetyl-L-serine + CoA  (cytosol)
   Genes: WP_071133080.1

7. Cysteine synthase, EC 2.5.1.65
   O-Acetyl-L-serine + Hydrogen sulfide => Acetate + L-Cysteine + H+  (cytosol)
   Genes: WP_071132658.1

8. Cysteine synthase, EC 2.5.1.47, 2.5.1.65
   O-Acetyl-L-serine + Hydrogen sulfide => Acetate + L-Cysteine  (cytosol)
   Genes: WP_071132658.1

9. O-acetyl-L-serine sulfhydrylase, EC 2.5.1.47
   O-Acetyl-L-serine + Thiosulfate => Acetate + S-Sulfo-L-cysteine  (cytosol)
   Genes: WP_071132402.1 or WP_071132658.1

Subsystem: Cysteine Metabolism